# Purine metabolism - Streptomyces cynarae
KEGG pathway scyn00230
Organism: Streptomyces cynarae (Prokaryotes > Bacteria > Actinomycetota > Streptomyces)
Genes are placed on KEGG's reference pathway by orthology. The organism may not use every step.
Class: Metabolism > Nucleotide metabolism

De novo purine biosynthesis, PRPP + glutamine => IMP (module M00048, complete in this genome):
Step 1: 5-Phospho-alpha-D-ribose 1-diphosphate + L-Glutamine => 5-Phosphoribosylamine. 5-Phosphoribosylamine + Diphosphate + L-Glutamate <=> L-Glutamine + 5-Phospho-alpha-D-ribose 1-diphosphate + H2O (R01072, EC 2.4.2.14). Catalysed by amidophosphoribosyltransferase: purF (N8I84_19895).
Step 2: 5-Phosphoribosylamine => 5'-Phosphoribosylglycinamide. ATP + 5-Phosphoribosylamine + Glycine <=> ADP + Orthophosphate + 5'-Phosphoribosylglycinamide (R04144, EC 6.3.4.13). Catalysed by phosphoribosylamine---glycine ligase: purD (N8I84_19970).
Step 3: 5'-Phosphoribosylglycinamide => 5'-Phosphoribosyl-N-formylglycinamide. 10-Formyltetrahydrofolate + 5'-Phosphoribosylglycinamide <=> Tetrahydrofolate + 5'-Phosphoribosyl-N-formylglycinamide (R04325, EC 2.1.2.2). Catalysed by phosphoribosylglycinamide formyltransferase 1: purN (N8I84_24500).
Step 4: 5'-Phosphoribosyl-N-formylglycinamide => 2-(Formamido)-N1-(5'-phosphoribosyl)acetamidine. ATP + 5'-Phosphoribosyl-N-formylglycinamide + L-Glutamine + H2O <=> ADP + Orthophosphate + 2-(Formamido)-N1-(5'-phosphoribosyl)acetamidine + L-Glutamate (R04463, EC 6.3.5.3). Catalysed by phosphoribosylformylglycinamidine synthase subunit PurS: purS (N8I84_19915); phosphoribosylformylglycinamidine synthase subunit PurQ / glutaminase: purQ (N8I84_19910); phosphoribosylformylglycinamidine synthase subunit PurL: purL (N8I84_19905).
Step 5: 2-(Formamido)-N1-(5'-phosphoribosyl)acetamidine => Aminoimidazole ribotide. ATP + 2-(Formamido)-N1-(5'-phosphoribosyl)acetamidine <=> ADP + Orthophosphate + Aminoimidazole ribotide (R04208, EC 6.3.3.1). Catalysed by phosphoribosylformylglycinamidine cyclo-ligase: purM (N8I84_19890).
Step 6: Aminoimidazole ribotide => 5-Carboxyamino-1-(5-phospho-D-ribosyl)imidazole. ATP + Aminoimidazole ribotide + HCO3- <=> ADP + Orthophosphate + 5-Carboxyamino-1-(5-phospho-D-ribosyl)imidazole (R07404, EC 6.3.4.18). Catalysed by 5-(carboxyamino)imidazole ribonucleotide synthase: N8I84_16790.
Step 7: 5-Carboxyamino-1-(5-phospho-D-ribosyl)imidazole <=> 1-(5-Phospho-D-ribosyl)-5-amino-4-imidazolecarboxylate (R07405, EC 5.4.99.18). Catalysed by 5-(carboxyamino)imidazole ribonucleotide mutase: purE (N8I84_16785).
Step 8: 1-(5-Phospho-D-ribosyl)-5-amino-4-imidazolecarboxylate <=> 1-(5'-Phosphoribosyl)-5-amino-4-(N-succinocarboxamide)-imidazole. ATP + 1-(5-Phospho-D-ribosyl)-5-amino-4-imidazolecarboxylate + L-Aspartate <=> ADP + Orthophosphate + 1-(5'-Phosphoribosyl)-5-amino-4-(N-succinocarboxamide)-imidazole (R04591, EC 6.3.2.6). Catalysed by phosphoribosylaminoimidazole-succinocarboxamide synthase: N8I84_19955.
Step 9: 1-(5'-Phosphoribosyl)-5-amino-4-(N-succinocarboxamide)-imidazole <=> 1-(5'-Phosphoribosyl)-5-amino-4-imidazolecarboxamide. 1-(5'-Phosphoribosyl)-5-amino-4-(N-succinocarboxamide)-imidazole <=> Fumarate + 1-(5'-Phosphoribosyl)-5-amino-4-imidazolecarboxamide (R04559, EC 4.3.2.2). Catalysed by adenylosuccinate lyase: purB (N8I84_06995).
Step 10: 1-(5'-Phosphoribosyl)-5-amino-4-imidazolecarboxamide => 1-(5'-Phosphoribosyl)-5-formamido-4-imidazolecarboxamide. 10-Formyltetrahydrofolate + 1-(5'-Phosphoribosyl)-5-amino-4-imidazolecarboxamide <=> Tetrahydrofolate + 1-(5'-Phosphoribosyl)-5-formamido-4-imidazolecarboxamide (R04560, EC 2.1.2.3). Catalysed by phosphoribosylaminoimidazolecarboxamide formyltransferase / IMP cyclohydrolase: N8I84_01595, purH (N8I84_24505).
Step 11: 1-(5'-Phosphoribosyl)-5-formamido-4-imidazolecarboxamide <=> IMP. IMP + H2O <=> 1-(5'-Phosphoribosyl)-5-formamido-4-imidazolecarboxamide (R01127, EC 3.5.4.10). Catalysed by phosphoribosylaminoimidazolecarboxamide formyltransferase / IMP cyclohydrolase: N8I84_01595, purH; IMP cyclohydrolase: N8I84_03390.

Purine degradation, xanthine => urea (module M00546, complete in this genome):
Step 1: Xanthine => Urate. Xanthine + NAD+ + H2O <=> Urate + NADH + H+ (R02103, EC 1.17.1.4). Catalysed by xanthine dehydrogenase YagR molybdenum-binding subunit: N8I84_17865, N8I84_32925; xanthine dehydrogenase YagS FAD-binding subunit: N8I84_17870, N8I84_32920; xanthine dehydrogenase YagT iron-sulfur-binding subunit: N8I84_17875, N8I84_32915.
Step 2: Urate => 5-Hydroxyisourate. Urate + Oxygen + H2O <=> 5-Hydroxyisourate + Hydrogen peroxide (R02106, EC 1.7.3.3). Catalysed by urate oxidase: pucL (N8I84_31505).
Step 3: 5-Hydroxyisourate => 5-Hydroxy-2-oxo-4-ureido-2,5-dihydro-1H-imidazole-5-carboxylate. 5-Hydroxyisourate + H2O <=> 5-Hydroxy-2-oxo-4-ureido-2,5-dihydro-1H-imidazole-5-carboxylate (R06601, EC 3.5.2.17). Catalysed by 5-hydroxyisourate hydrolase: uraH (N8I84_31500).
Step 4: 5-Hydroxy-2-oxo-4-ureido-2,5-dihydro-1H-imidazole-5-carboxylate => (S)-Allantoin. 5-Hydroxy-2-oxo-4-ureido-2,5-dihydro-1H-imidazole-5-carboxylate <=> (S)-Allantoin + CO2 (R06604, EC 4.1.1.97). Catalysed by 2-oxo-4-hydroxy-4-carboxy-5-ureidoimidazoline decarboxylase: N8I84_24690, uraD (N8I84_31495).
Step 5: (S)-Allantoin <=> Allantoate. (S)-Allantoin + H2O <=> Allantoate (R02425, EC 3.5.2.5). Catalysed by allantoinase: allB (N8I84_31625).
Step 6: Allantoate <=> Urea. Allantoate + H2O <=> (S)-Ureidoglycolate + Urea (R02422, EC 3.5.3.4). Catalysed by allantoicase: alc (N8I84_31630).

Adenine ribonucleotide degradation, AMP => Urate (module M00958, complete in this genome):
Step 1: AMP => IMP. Reaction R00181. No gene is listed for this step.
Step 2: IMP => Inosine. IMP + H2O <=> Inosine + Orthophosphate (R01126, EC 3.1.3.5). Catalysed by 5'-nucleotidase: N8I84_19430; 5'-nucleotidase: N8I84_15650.
Step 3: From the substrate of step 1: AMP => Adenosine. AMP + H2O <=> Adenosine + Orthophosphate (R00183, EC 3.1.3.5). Catalysed by 5'-nucleotidase: N8I84_19430; 5'-nucleotidase: N8I84_15650.
Step 4: Adenosine => Inosine. Adenosine + H2O <=> Inosine + Ammonia (R01560, EC 3.5.4.4). Catalysed by adenosine deaminase: N8I84_23745, N8I84_24885, N8I84_37310; purine-nucleoside/S-methyl-5'-thioadenosine phosphorylase / adenosine deaminase: pgeF (N8I84_11620).
Step 5: Inosine <=> Hypoxanthine. Inosine + Orthophosphate <=> Hypoxanthine + alpha-D-Ribose 1-phosphate (R01863, EC 2.4.2.1). Catalysed by purine-nucleoside phosphorylase: N8I84_24960; purine-nucleoside/S-methyl-5'-thioadenosine phosphorylase / adenosine deaminase: pgeF.
Step 6: Hypoxanthine => Xanthine. Hypoxanthine + NAD+ + H2O <=> Xanthine + NADH + H+ (R01768, EC 1.17.1.4). Catalysed by xanthine dehydrogenase YagR molybdenum-binding subunit: N8I84_17865, N8I84_32925; xanthine dehydrogenase YagS FAD-binding subunit: N8I84_17870, N8I84_32920; xanthine dehydrogenase YagT iron-sulfur-binding subunit: N8I84_17875, N8I84_32915.
Step 7: Xanthine => Urate. Reaction R02103 (N8I84_17865, N8I84_32925, N8I84_17870, N8I84_32920, N8I84_17875, N8I84_32915), as in step 1 of module M00546.

Guanine ribonucleotide biosynthesis, IMP => GDP,GTP (module M00050, complete in this genome):
Step 1: IMP => Xanthosine 5'-phosphate. IMP + NAD+ + H2O <=> Xanthosine 5'-phosphate + NADH + H+ (R01130, EC 1.1.1.205). Catalysed by IMP dehydrogenase: guaB (N8I84_24290), N8I84_24295.
Step 2: Xanthosine 5'-phosphate => GMP. ATP + Xanthosine 5'-phosphate + Ammonia <=> AMP + Diphosphate + GMP (R01230, EC 6.3.5.2). Catalysed by GMP synthase (glutamine-hydrolysing): guaA (N8I84_24365). Alternatively: ATP + Xanthosine 5'-phosphate + L-Glutamine + H2O <=> AMP + Diphosphate + GMP + L-Glutamate (R01231, EC 6.3.5.2). Catalysed by GMP synthase (glutamine-hydrolysing): guaA.
Step 3: GMP <=> GDP. ATP + GMP <=> ADP + GDP (R00332, EC 2.7.4.8). Catalysed by guanylate kinase: gmk (N8I84_08065), N8I84_41820.
Step 4: GDP <=> GTP. ATP + GDP <=> ADP + GTP (R00330, EC 2.7.4.6). Catalysed by nucleoside-diphosphate kinase: ndk (N8I84_14275).

Adenine ribonucleotide biosynthesis, IMP => ADP,ATP (module M00049, complete in this genome):
Step 1: IMP => N6-(1,2-Dicarboxyethyl)-AMP. GTP + IMP + L-Aspartate <=> GDP + Orthophosphate + N6-(1,2-Dicarboxyethyl)-AMP (R01135, EC 6.3.4.4). Catalysed by adenylosuccinate synthase: N8I84_21960.
Step 2: N6-(1,2-Dicarboxyethyl)-AMP => AMP. N6-(1,2-Dicarboxyethyl)-AMP <=> Fumarate + AMP (R01083, EC 4.3.2.2). Catalysed by adenylosuccinate lyase: purB.
Step 3: AMP <=> ADP. ATP + AMP <=> 2 ADP (R00127, EC 2.7.4.3). Catalysed by adenylate kinase: N8I84_24010.
Step 4: ADP <=> ATP. ATP + NDP <=> ADP + Nucleoside triphosphate (R00331, EC 2.7.4.6). Catalysed by nucleoside-diphosphate kinase: ndk.

Deoxyribonucleotide biosynthesis, ADP/GDP/CDP/UDP => dATP/dGTP/dCTP/dUTP (module M00053, complete in this genome):
Step 1: ADP => dADP. dADP + Thioredoxin disulfide + H2O <=> Thioredoxin + ADP (R02017, EC 1.17.4.1). Catalysed by ribonucleoside-diphosphate reductase alpha chain: N8I84_26400, N8I84_29510; ribonucleoside-diphosphate reductase beta chain: N8I84_26395.
Step 2: dADP <=> dATP. ATP + dADP <=> ADP + dATP (R01137, EC 2.7.4.6). Catalysed by nucleoside-diphosphate kinase: ndk.
Step 3: New starting compound: GDP => dGDP. dGDP + Thioredoxin disulfide + H2O <=> GDP + Thioredoxin (R02019, EC 1.17.4.1). Catalysed by ribonucleoside-diphosphate reductase alpha chain: N8I84_26400, N8I84_29510; ribonucleoside-diphosphate reductase beta chain: N8I84_26395.
Step 4: dGDP <=> dGTP. ATP + dGDP <=> ADP + dGTP (R01857, EC 2.7.4.6). Catalysed by nucleoside-diphosphate kinase: ndk.
Step 5: New starting compound: CDP => dCDP. dCDP + Thioredoxin disulfide + H2O <=> Thioredoxin + CDP (R02024, EC 1.17.4.1). Catalysed by ribonucleoside-diphosphate reductase alpha chain: N8I84_26400, N8I84_29510; ribonucleoside-diphosphate reductase beta chain: N8I84_26395.
Step 6: dCDP => dCTP. ATP + dCDP <=> ADP + dCTP (R02326, EC 2.7.4.6). Catalysed by nucleoside-diphosphate kinase: ndk.
Step 7: New starting compound: UDP => dUDP. dUDP + Thioredoxin disulfide + H2O <=> Thioredoxin + UDP (R02018, EC 1.17.4.1). Catalysed by ribonucleoside-diphosphate reductase alpha chain: N8I84_26400, N8I84_29510; ribonucleoside-diphosphate reductase beta chain: N8I84_26395.
Step 8: dUDP => dUTP. ATP + dUDP <=> ADP + dUTP (R02331, EC 2.7.4.6). Catalysed by nucleoside-diphosphate kinase: ndk.

Guanine ribonucleotide degradation, GMP => Urate (module M00959, complete in this genome):
Step 1: GMP => Guanosine. GMP + H2O <=> Guanosine + Orthophosphate (R01227, EC 3.1.3.5). Catalysed by 5'-nucleotidase: N8I84_19430; 5'-nucleotidase: N8I84_15650.
Step 2: Guanosine <=> Guanine. Guanosine + Orthophosphate <=> Guanine + alpha-D-Ribose 1-phosphate (R02147, EC 2.4.2.1). Catalysed by purine-nucleoside phosphorylase: N8I84_24960; purine-nucleoside/S-methyl-5'-thioadenosine phosphorylase / adenosine deaminase: pgeF.
Step 3: Guanine => Xanthine. Guanine + H2O <=> Xanthine + Ammonia (R01676, EC 3.5.4.3). Catalysed by guanine deaminase: N8I84_14640.
Step 4: Xanthine => Urate. Reaction R02103 (N8I84_17865, N8I84_32925, N8I84_17870, N8I84_32920, N8I84_17875, N8I84_32915), as in step 1 of module M00546.

Further reactions:
- D-Ribose 5-phosphate => 5-Phospho-alpha-D-ribose 1-diphosphate. ATP + D-Ribose 5-phosphate <=> AMP + 5-Phospho-alpha-D-ribose 1-diphosphate (R01049, EC 2.7.6.1). Catalysed by ribose-phosphate pyrophosphokinase: N8I84_17215.
- 1-(5'-Phosphoribosyl)-5-amino-4-imidazolecarboxamide <=> 5-Amino-4-imidazolecarboxyamide. 1-(5'-Phosphoribosyl)-5-amino-4-imidazolecarboxamide + Diphosphate <=> 5-Amino-4-imidazolecarboxyamide + 5-Phospho-alpha-D-ribose 1-diphosphate (R04378, EC 2.4.2.7). Catalysed by adenine phosphoribosyltransferase: N8I84_08245, N8I84_39835.
- Adenine => Hypoxanthine. Adenine + H2O <=> Hypoxanthine + Ammonia (R01244, EC 3.5.4.2). Catalysed by adenine deaminase: N8I84_13920.
- Hypoxanthine => IMP. IMP + Diphosphate <=> Hypoxanthine + 5-Phospho-alpha-D-ribose 1-diphosphate (R01132, EC 2.4.2.8). Catalysed by hypoxanthine phosphoribosyltransferase: hpt (N8I84_22595).
- Adenine <=> Deoxyadenosine. Deoxyadenosine + Orthophosphate <=> Adenine + 2-Deoxy-D-ribose 1-phosphate (R02557, EC 2.4.2.1). Catalysed by purine-nucleoside phosphorylase: N8I84_24960.
- dAMP <=> dADP. ATP + dAMP <=> ADP + dADP (R01547, EC 2.7.4.3). Catalysed by adenylate kinase: N8I84_24010.
- dAMP <=> Deoxyadenosine. dAMP + H2O <=> Deoxyadenosine + Orthophosphate (R02088, EC 3.1.3.5). Catalysed by 5'-nucleotidase: N8I84_19430; 5'-nucleotidase: N8I84_15650.
- Deoxyadenosine => Deoxyinosine. Deoxyadenosine + H2O <=> Deoxyinosine + Ammonia (R02556, EC 3.5.4.4). Catalysed by adenosine deaminase: N8I84_23745, N8I84_24885, N8I84_37310.
- Deoxyinosine <=> Hypoxanthine. Deoxyinosine + Orthophosphate <=> Hypoxanthine + 2-Deoxy-D-ribose 1-phosphate (R02748, EC 2.4.2.1). Catalysed by purine-nucleoside phosphorylase: N8I84_24960.
- AMP <=> Adenine. AMP + Diphosphate <=> Adenine + 5-Phospho-alpha-D-ribose 1-diphosphate (R00190, EC 2.4.2.7). Catalysed by adenine phosphoribosyltransferase: N8I84_08245, N8I84_39835.
- Adenosine <=> AMP. ATP + Adenosine <=> ADP + AMP (R00185, EC 2.7.1.20). Catalysed by adenosine kinase: N8I84_11995.
- Adenosine <=> Adenine. Adenosine + Orthophosphate <=> Adenine + alpha-D-Ribose 1-phosphate (R01561, EC 2.4.2.1). Catalysed by purine-nucleoside phosphorylase: N8I84_24960; purine-nucleoside/S-methyl-5'-thioadenosine phosphorylase / adenosine deaminase: pgeF.
- Xanthine => Xanthosine 5'-phosphate. Xanthosine 5'-phosphate + Diphosphate <=> Xanthine + 5-Phospho-alpha-D-ribose 1-diphosphate (R02142, EC 2.4.2.8). Catalysed by hypoxanthine phosphoribosyltransferase: hpt.
- Xanthosine 5'-phosphate => Xanthosine. Xanthosine 5'-phosphate + H2O <=> Xanthosine + Orthophosphate (R02719, EC 3.1.3.5). Catalysed by 5'-nucleotidase: N8I84_19430; 5'-nucleotidase: N8I84_15650.
- Xanthosine <=> Xanthine. Xanthosine + Orthophosphate <=> Xanthine + alpha-D-Ribose 1-phosphate (R02297, EC 2.4.2.1). Catalysed by purine-nucleoside phosphorylase: N8I84_24960.
- (S)-Allantoin <=> (R)(-)-Allantoin (R03925, EC 5.1.99.3). Catalysed by allantoin racemase: N8I84_11040.
- Urea => HCO3- + Ammonia. Urea + 2 H2O <=> HCO3- + 2 Ammonia (R13420, EC 3.5.1.5). Catalysed by urease subunit alpha: N8I84_06865; urease subunit beta: N8I84_06870; urease subunit gamma: N8I84_06875.
- ADP => P1,P4-Bis(5'-adenosyl)tetraphosphate. ADP + ATP <=> Orthophosphate + P1,P4-Bis(5'-adenosyl)tetraphosphate (R00126, EC 2.7.7.53). Catalysed by ATP adenylyltransferase: N8I84_08325.
- ATP => 3',5'-Cyclic AMP. ATP <=> 3',5'-Cyclic AMP + Diphosphate (R00089, EC 4.6.1.1). Catalysed by adenylate cyclase: N8I84_25015; adenylate cyclase, class 2: N8I84_19730.
- GMP => IMP. IMP + Ammonia + NADP+ <=> GMP + NADPH + H+ (R01134, EC 1.7.1.7). Catalysed by GMP reductase: N8I84_08000.
- Guanine => GMP. GMP + Diphosphate <=> Guanine + 5-Phospho-alpha-D-ribose 1-diphosphate (R01229, EC 2.4.2.8). Catalysed by hypoxanthine phosphoribosyltransferase: hpt.
- dGTP => dGMP. dGTP + H2O <=> dGMP + Diphosphate (R01855, EC 3.6.1.-). Catalysed by XTP/dITP diphosphohydrolase: rdgB (N8I84_15965).
- dGMP <=> Deoxyguanosine. dGMP + H2O <=> Deoxyguanosine + Orthophosphate (R01968, EC 3.1.3.5). Catalysed by 5'-nucleotidase: N8I84_19430; 5'-nucleotidase: N8I84_15650.
- dGMP <=> dGDP. ATP + dGMP <=> ADP + dGDP (R02090, EC 2.7.4.8). Catalysed by guanylate kinase: gmk, N8I84_41820.
- N6-Succino-2-amino-2'-deoxyadenylate => dZMP. N6-Succino-2-amino-2'-deoxyadenylate <=> dZMP + Fumarate (R12851, EC 4.3.2.2). Catalysed by adenylosuccinate lyase: purB.
- dZMP => dZDP. dZMP + ATP <=> dZDP + ADP (R12852, EC 2.7.4.8). Catalysed by guanylate kinase: gmk, N8I84_41820.
- dZDP => dZTP. dZDP + ATP <=> dZTP + ADP (R12853, EC 2.7.4.6). Catalysed by nucleoside-diphosphate kinase: ndk.
- Deoxyguanosine <=> Guanine. Deoxyguanosine + Orthophosphate <=> Guanine + 2-Deoxy-D-ribose 1-phosphate (R01969, EC 2.4.2.1). Catalysed by purine-nucleoside phosphorylase: N8I84_24960.
- dGTP => Deoxyguanosine. dGTP + H2O <=> Deoxyguanosine + Triphosphate (R01856, EC 3.1.5.1). Catalysed by dGTPase: N8I84_13520.
- GTP => Guanosine 3'-diphosphate 5'-triphosphate. ATP + GTP <=> AMP + Guanosine 3'-diphosphate 5'-triphosphate (R00429, EC 2.7.6.5). Catalysed by GTP diphosphokinase / guanosine-3',5'-bis(diphosphate) 3'-diphosphatase: N8I84_29460.
- Guanosine 3'-diphosphate 5'-triphosphate <=> Guanosine 3',5'-bis(diphosphate). Guanosine 3'-diphosphate 5'-triphosphate + H2O <=> Guanosine 3',5'-bis(diphosphate) + Orthophosphate (R03409, EC 3.6.1.11, 3.6.1.40). Catalysed by exopolyphosphatase / guanosine-5'-triphosphate,3'-diphosphate pyrophosphatase: N8I84_17005, N8I84_22830.
- Guanosine 3',5'-bis(diphosphate) <=> GDP. Guanosine 3',5'-bis(diphosphate) + H2O <=> GDP + Diphosphate (R00336, EC 3.1.7.2). Catalysed by GTP diphosphokinase / guanosine-3',5'-bis(diphosphate) 3'-diphosphatase: N8I84_29460; guanosine-3',5'-bis(diphosphate) 3'-pyrophosphohydrolase: N8I84_35215.
- GTP => 3',5'-Cyclic GMP. GTP <=> 3',5'-Cyclic GMP + Diphosphate (R00434, EC 4.6.1.1). Catalysed by adenylate cyclase: N8I84_25015; adenylate cyclase, class 2: N8I84_19730.
- IDP <=> ITP. ATP + IDP <=> ADP + ITP (R00722, EC 2.7.4.6). Catalysed by nucleoside-diphosphate kinase: ndk.
- ITP => IMP. ITP + H2O <=> IMP + Diphosphate (R00720, EC 3.6.1.66). Catalysed by XTP/dITP diphosphohydrolase: rdgB.
- ADP-ribose => D-Ribose 5-phosphate. ADP-ribose + H2O <=> AMP + D-Ribose 5-phosphate (R01054, EC 3.6.1.13, 3.6.1.-). Catalysed by ADP-ribose diphosphatase: N8I84_26140, N8I84_42440.
- XTP => Xanthosine 5'-phosphate. XTP + H2O <=> Xanthosine 5'-phosphate + Diphosphate (R02720, EC 3.6.1.66). Catalysed by XTP/dITP diphosphohydrolase: rdgB.
- dIDP <=> dITP. ATP + dIDP <=> ADP + dITP (R03530, EC 2.7.4.6). Catalysed by nucleoside-diphosphate kinase: ndk.
- dITP => 2'-Deoxyinosine 5'-phosphate. dITP + H2O <=> 2'-Deoxyinosine 5'-phosphate + Diphosphate (R03531, EC 3.6.1.66). Catalysed by XTP/dITP diphosphohydrolase: rdgB.
- 2',3'-Cyclic AMP => 3'-AMP. 2',3'-Cyclic AMP + H2O <=> 3'-AMP (R03537, EC 3.1.4.16). Catalysed by 2',3'-cyclic-nucleotide 2'-phosphodiesterase / 3'-nucleotidase: N8I84_11205, N8I84_21965.
- 3'-AMP => Adenosine. 3'-AMP + H2O <=> Adenosine + Orthophosphate (R01562, EC 3.1.3.6). Catalysed by 2',3'-cyclic-nucleotide 2'-phosphodiesterase / 3'-nucleotidase: N8I84_11205, N8I84_21965.
- 2',3'-Cyclic GMP => Guanosine 3'-phosphate. 2',3'-Cyclic GMP + H2O <=> Guanosine 3'-phosphate (R05135, EC 3.1.4.16). Catalysed by 2',3'-cyclic-nucleotide 2'-phosphodiesterase / 3'-nucleotidase: N8I84_11205, N8I84_21965.
- Guanosine 3'-phosphate => Guanosine. Guanosine 3'-phosphate + H2O <=> Guanosine + Orthophosphate (R02148, EC 3.1.3.6). Catalysed by 2',3'-cyclic-nucleotide 2'-phosphodiesterase / 3'-nucleotidase: N8I84_11205, N8I84_21965.
- Sulfate => Adenylyl sulfate. ATP + Sulfate <=> Diphosphate + Adenylyl sulfate (R00529, EC 2.7.7.4). Catalysed by sulfate adenylyltransferase subunit 1: N8I84_30735; sulfate adenylyltransferase subunit 2: cysD (N8I84_30740).
- Adenylyl sulfate => 3'-Phosphoadenylyl sulfate. ATP + Adenylyl sulfate <=> ADP + 3'-Phosphoadenylyl sulfate (R00509, EC 2.7.1.25). Catalysed by adenylylsulfate kinase: cysC (N8I84_30745).
- Adenylyl sulfate => P1,P4-Bis(5'-adenosyl)tetraphosphate. Adenylyl sulfate + ATP <=> Sulfate + P1,P4-Bis(5'-adenosyl)tetraphosphate (R01618, EC 2.7.7.53). Catalysed by ATP adenylyltransferase: N8I84_08325.

Modules complete in this genome:
- De novo purine biosynthesis, PRPP + glutamine => IMP (M00048)
- Adenine ribonucleotide biosynthesis, IMP => ADP,ATP (M00049)
- Guanine ribonucleotide biosynthesis, IMP => GDP,GTP (M00050)
- Deoxyribonucleotide biosynthesis, ADP/GDP/CDP/UDP => dATP/dGTP/dCTP/dUTP (M00053)
- PRPP biosynthesis, ribose-5P => PRPP (M00005)
- Purine degradation, xanthine => urea (M00546)
- Guanine ribonucleotide degradation, GMP => Urate (M00959)
- Adenine ribonucleotide degradation, AMP => Urate (M00958)
